FAD biosynthesis in Segatella oulorum F0390

Class: Cofactor biosynthesis. Proteins placed by automatic annotation (unreviewed entries).

Sub-pathway: FAD from FMN
Step 1 of 1: FAD synthase (EC 2.7.7.2); riboflavin kinase (EC 2.7.1.26). Genes: HMPREF9431_01536 (G1WCI5)
  FMN + ATP + H(+) = FAD + diphosphate [RHEA:17237]
  riboflavin + ATP = FMN + ADP + H(+) [RHEA:14357]
